Phytic acid biosynthesis (lipid-independent)

Organism: Capsicum annuum
Source: Plant Reactome R-CAN-1119434; GO: obsolete myo-inositol hexakisphosphate biosynthetic process, lipid-independent (GO:0033548)

Inferred computationally, by protein orthology, from the curated rice pathway; names of forms and residue numbers follow that pathway's proteins.

Parent pathway: Phytic acid biosynthesis

Steps, following the curated links (steps without a link are placed after those that make their inputs):

Step 1: Conversion of Glu-6P into Inositol-3P
Inputs: Glc6P
Outputs: I3P
Location: cytosol
Catalyst: Homologues of MIPS1, inositol-3-phosphate synthase activity (EC 5.5.1.4)
Where:
  Glc6P = D-glucopyranose 6-phosphate
  I3P = 1D-myo-inositol 3-phosphate
  Homologues of MIPS1 = any of LOC107870994, LOC107850683

Step 2: Conversion of Inositol-3P into Myo-Inositol
Inputs: I3P + H2O
Outputs: Ins + Pi
Location: cytosol
Catalyst: Homologues of IMP-1, inositol monophosphate 1-phosphatase activity (EC 3.1.3.25)
Where:
  Ins = myo-inositol
  Homologues of IMP-1 = any of T459_33640, T459_29059

Step 3: Conversion of Myo-Inositol into Inositol-3P
Inputs: Ins + ATP
Outputs: I3P + ADP
Location: cytosol
Catalyst: LOC107878643, inositol 3-kinase activity (EC 2.7.1.64)

Step 4: Conversion of InsP3 into InsP4
Inputs: I(3,4,6)P3 + ATP
Outputs: I(3,4,5,6)P4 + ADP
Location: cytosol
Catalyst: ITPK, inositol-1,3,4-trisphosphate 5-kinase activity (EC 2.7.1.159)
Where:
  I(3,4,6)P3 = 1D-myo-inositol 3,4,6-trisphosphate
  I(3,4,5,6)P4 = 1D-myo-inositol 3,4,5,6-tetrakisphosphate(8-)
  ITPK = any of Homologues of ITPK5, LOC107847222
  Homologues of ITPK5 = any of LOC107850725, LOC107875799, LOC107870752, T459_09834, LOC107862921
Next: step 5

Step 5: Conversion of InsP4 into InsP5
Inputs: I(3,4,5,6)P4 + ATP
Outputs: I(1,3,4,5,6)P5 + ADP
Location: cytosol
Catalyst: ITPK, inositol-3,4,5,6-tetrakisphosphate 1-kinase activity (EC 2.7.1.134)
Where:
  I(1,3,4,5,6)P5 = myo-inositol 1,3,4,5,6-pentakisphosphate(10-)

Participating genes (11): LOC107847222, LOC107850683, LOC107850725, LOC107862921, LOC107870752, LOC107870994, LOC107875799, LOC107878643, T459_09834, T459_29059, T459_33640